NAD de novo biosynthesis II (from tryptophan)

Organism: Dokdonia sp. MED134
Source: GCF_000152925Cyc (gene list; steps from MetaCyc) (computationally predicted pathway/genome database)

Steps:
[L-tryptophan degradation to 2-amino-3-carboxymuconate semialdehyde]
1. L-tryptophan + dioxygen => N-Formyl-L-kynurenine (EC 1.13.11.11, 1.13.11.52; RXN-8665)
2. N-Formyl-L-kynurenine + H2O => L-kynurenine + formate + H+ (EC 3.5.1.9; ARYLFORMAMIDASE-RXN)
3. L-kynurenine + dioxygen + NADPH + H+ => 3-hydroxy-L-kynurenine + H2O + NADP+ (EC 1.14.13.9; KYNURENINE-3-MONOOXYGENASE-RXN)
4. 3-hydroxy-L-kynurenine + H2O => H+ + 3-hydroxyanthranilate + L-alanine (EC 3.7.1.3; 3-HYDROXY-KYNURENINASE-RXN)
5. 3-hydroxyanthranilate + dioxygen => H+ + 2-amino-3-carboxymuconate-6-semialdehyde (EC 1.13.11.6; 1.13.11.6-RXN)
[NAD biosynthesis from 2-amino-3-carboxymuconate semialdehyde]
6. 2-amino-3-carboxymuconate-6-semialdehyde => quinolinate + H2O (RXN-5721; spontaneous)
7. 5-phospho-α-D-ribose 1-diphosphate + quinolinate + 2 H+ => β-nicotinate D-ribonucleotide + diphosphate + CO2 (EC 2.4.2.19; QUINOPRIBOTRANS-RXN)
8. β-nicotinate D-ribonucleotide + ATP + H+ => nicotinate adenine dinucleotide + diphosphate (EC 2.7.7.18; NICONUCADENYLYLTRAN-RXN)
9. ATP + nicotinate adenine dinucleotide + L-glutamine + H2O => H+ + L-glutamate + AMP + diphosphate + NAD+ (EC 6.3.5.1; NAD-SYNTH-GLN-RXN)

Genes (7): MED134_RS12735, MED134_RS12745, MED134_RS09675, MED134_RS07735, MED134_RS10045, MED134_RS09515, MED134_RS02250

Identifier: NADSYN-PWY
Synonyms: nicotinamide adenine dinucleotide biosynthesis
Pathway class: NAD Biosynthesis
Sub-pathways: NAD biosynthesis from 2-amino-3-carboxymuconate semialdehyde; L-tryptophan degradation to 2-amino-3-carboxymuconate semialdehyde
Expected taxonomic range: Eukaryota; Bacteria
References: PMID 6997723, 14977569, 16698895, 14700627, 12648681, 14724176, 5829238, 12062417, 14001084

Summary (from the reference record of this pathway):
General Background

Nicotinamide adenine dinucleotide (NAD) and its phosphorylated derivative, nicotinamide adenine dinucleotide phosphate (NADP) are two of the most important coenzymes in redox reactions in the cell. Generally, NAD is involved in catabolic reactions, while NADP is involved in anabolic reactions. Because of the positive charge on the nitrogen atom in the nicotinamide ring, the oxidized forms of these compounds are often depicted as NAD+ and NADP+, respectively.

Most oxidation reactions in cells are accomplished by the removal of hydrogen atoms. In reactions where NAD or NADP participate, two hydrogen atoms are typically removed from the substrate. During the reduction of NAD+ (or NADP+) the molecule acquires two electrons and one proton, while the second proton is released into the medium. Thus a typical reaction involving NAD is in the form:

NAD+ + 2H -> NADH + H+

Additional roles for NAD in the cell have been suggested, including involvement in transcriptional regulation, longevity, and age-associated diseases. In yeast, it has been shown that NAD affects longevity and transcriptional silencing through the regulation of the Sir2p family of NAD-dependent deacetylases [PMID 12648681, 14724176].

NAD is synthesised via two major pathways in both prokaryotic and eukaryotic systems; the de novo pathway, and the salvage pathway.

About This Pathway

As a general rule, most prokaryotes utilize the aspartate de novo pathway, in which the nicotinate moiety of NAD is synthesized from aspartate (see NAD biosynthesis I (from aspartate)). In eukaryotes, the de novo pathway starts with tryptophan (this pathway).

The role of tryptophan as a precursor in eukaryotic NAD biosynthesis was first suggested by nutritional studies in which humans stricken with pellagra, a nicotinamide (niacine) deficiency disease, recovered after the addition of tryptophan or niacin to their diets [Krehl45]. Other studies established tryptophan as a precursor of NAD in many animal and plant systems [PMID 6997723]. This pathway is closely related to the catabolic pathway of tryptophan ( L-tryptophan degradation I (via anthranilate)), suggesting an evolutionary link between the two.

Though rare, the synthesis of NAD from tryptophan in prokaryotes has been observed in several organisms. Wilson and Henderson reported that Xanthomonas arboricola pv. pruni requires niacin for growth and can use tryptophan or 3-hydroxyanthranilic acid as a substitute [PMID 14001084]. Some members of the Actinomycete group were also reported to utilize tryptophan for NAD biosynthesis [PMID 5829238].

Recent studies based on comparative genome analysis have identified the five genes involved in the "eukaryotic" pathway in several bacterial strains, confirming that some bacteria may indeed utilize this pathway rather than the aspartate pathway [PMID 14700627].

In yeast, the de novo pathway consists of six enzymatic steps (catalyzed by the products of the BNA genes) and one non-enzymatic reaction. After the last enzymatic reaction (catalyzed by Bna6p), the de novo pathway converges with the salvage pathway [PMID 12062417].

In plants:

In plants current evidence strongly supports the NAD biosynthetic route from L-aspartate ( NAD biosynthesis I (from aspartate)). However, the finding of gene homologs encoding enzymes of the early steps in the kynurenine pathway (this pathway) in the genome sequence of rice ( Oryza sativa) does not rule out this pathway in monocotyledones and remains to be further investigated [PMID 16698895] [PMID 14977569].
